# Fructose and mannose metabolism - Methanoregula boonei
KEGG pathway mbn00051
Organism: Methanoregula boonei (Prokaryotes > Archaea > Methanobacteriota > Methanoregula)
Genes are placed on KEGG's reference pathway by orthology. The organism may not use every step.
Class: Metabolism > Carbohydrate metabolism

GDP-Man biosynthesis, Fru-6P => GDP-Man (module M01000, complete in this genome)
(1) D-Fructose 6-phosphate <=> D-Mannose 6-phosphate. D-Mannose 6-phosphate <=> D-Fructose 6-phosphate (R00772, EC 5.3.1.8). Catalysed by mannose-1-phosphate guanylyltransferase / mannose-6-phosphate isomerase: Mboo_2443.
(2) D-Mannose 6-phosphate <=> D-Mannose 1-phosphate (R01818, EC 5.4.2.8). Catalysed by phosphomannomutase / phosphoglucomutase: Mboo_0714.
(3) D-Mannose 1-phosphate => GDP-mannose. GTP + D-Mannose 1-phosphate <=> Diphosphate + GDP-mannose (R00885, EC 2.7.7.13). Catalysed by mannose-1-phosphate guanylyltransferase: Mboo_1899; mannose-1-phosphate guanylyltransferase / mannose-6-phosphate isomerase: Mboo_2443.

Further reactions
* GDP-mannose => GDP-4-dehydro-6-deoxy-D-mannose. GDP-mannose <=> GDP-4-dehydro-6-deoxy-D-mannose + H2O (R00888, EC 4.2.1.47). Catalysed by GDPmannose 4,6-dehydratase: Mboo_1762, Mboo_1756.
* D-Fructose 6-phosphate => D-Fructose 1,6-bisphosphate. ATP + D-Fructose 6-phosphate <=> ADP + D-Fructose 1,6-bisphosphate (R00756, EC 2.7.1.11). Catalysed by ATP-dependent phosphofructokinase / diphosphate-dependent phosphofructokinase: Mboo_1941.
* D-Fructose 1,6-bisphosphate => D-Fructose 6-phosphate. D-Fructose 1,6-bisphosphate + H2O <=> D-Fructose 6-phosphate + Orthophosphate (R00762, EC 3.1.3.11). Catalysed by fructose 1,6-bisphosphate aldolase/phosphatase: Mboo_1612; fructose-1,6-bisphosphatase I: Mboo_1610.
* D-Fructose 6-phosphate <=> D-Fructose 1,6-bisphosphate. Diphosphate + D-Fructose 6-phosphate <=> Orthophosphate + D-Fructose 1,6-bisphosphate (R00764, EC 2.7.1.90). Catalysed by ATP-dependent phosphofructokinase / diphosphate-dependent phosphofructokinase: Mboo_1941.
* D-Fructose 1,6-bisphosphate <=> D-Glyceraldehyde 3-phosphate. D-Fructose 1,6-bisphosphate <=> Glycerone phosphate + D-Glyceraldehyde 3-phosphate (R01068, EC 4.1.2.13). Catalysed by fructose 1,6-bisphosphate aldolase/phosphatase: Mboo_1612; fructose-bisphosphate aldolase, class II: Mboo_1611; fructose-bisphosphate aldolase / 2-amino-3,7-dideoxy-D-threo-hept-6-ulosonate synthase: Mboo_1558, Mboo_1557.
* D-Glyceraldehyde 3-phosphate <=> Glycerone phosphate (R01015, EC 5.3.1.1). Catalysed by triosephosphate isomerase (TIM): Mboo_1573.
* D-Fructose 1-phosphate <=> Glycerone phosphate + D-Glyceraldehyde (R02568, EC 4.1.2.13). Catalysed by fructose 1,6-bisphosphate aldolase/phosphatase: Mboo_1612; fructose-bisphosphate aldolase, class II: Mboo_1611; fructose-bisphosphate aldolase / 2-amino-3,7-dideoxy-D-threo-hept-6-ulosonate synthase: Mboo_1558, Mboo_1557.
* L-Fuculose 1-phosphate => (S)-Lactaldehyde + Glycerone phosphate. L-Fuculose 1-phosphate <=> Glycerone phosphate + (S)-Lactaldehyde (R02262, EC 4.1.2.17). Catalysed by L-fuculose-phosphate aldolase: Mboo_1801.

Modules complete in this genome
* GDP-Man biosynthesis, Fru-6P => GDP-Man (M01000)
